Glycerophospholipid metabolism in Actinopolyspora xinjiangensis

Class: Membrane lipid metabolism. Proteins placed by automatic annotation (unreviewed entries).

Member: glycerol-3-phosphate dehydrogenase [NAD(P)(+)] (EC 1.1.1.94); glycerol-3-phosphate dehydrogenase (NAD(+)) (EC 1.1.1.8). Genes: gpsA (SAMN04487905_104314, A0A1H0T4D2)
  sn-glycerol 3-phosphate + NAD(+) = dihydroxyacetone phosphate + NADH + H(+) [RHEA:11092]
  sn-glycerol 3-phosphate + NADP(+) = dihydroxyacetone phosphate + NADPH + H(+) [RHEA:11096]
